Cholesterol biosynthesis III (via desmosterol)

Organism: Brassica rapa
Source: Plant Reactome R-BRA-1119439; GO: obsolete cholesterol biosynthetic process via desmosterol (GO:0033489)

Inferred computationally, by protein orthology, from the curated rice pathway; names of forms and residue numbers follow that pathway's proteins.

Part of: Fatty acid and lipid metabolism

Steps, following the curated links (steps without a link are placed after those that make their inputs):

(1) 4,4-dimethyl-5alpha-cholesta-8,24-dien-3-beta-ol+NAD(P)H+O2->4alpha-hydroxymethyl-4beta-methyl-5alpha-cholesta-8,24-dien-3beta-ol+NAD(P)++H2O
4,4-dimethyl-5alpha-cholesta-8,24-dien-3-beta-ol + NAD(P)H + O2 => 4alpha-hydroxymethyl-4beta-methyl-5alpha-cholesta-8,24-dien-3beta-ol + NAD(P)+ + H2O
Takes place in: cytosol
Where:
  NAD(P)H = any of NADH, NADPH
  NAD(P)+ = any of NAD+, NADP+
Followed by: step 2

(2) 4alpha-hydroxymethyl-4beta-methyl-5alpha-cholesta-8,24-dien-3beta-ol+NAD(P)H+O2->4alpha-formyl-4beta-methyl-5alpha-cholesta-8,24-dien-3beta-ol+NAD(P)++H2O
4alpha-hydroxymethyl-4beta-methyl-5alpha-cholesta-8,24-dien-3beta-ol + O2 + NAD(P)H => 4alpha-formyl-4beta-methyl-5alpha-cholesta-8,24-dien-3beta-ol + NAD(P)+ + 2 H2O
Takes place in: cytosol
Followed by: step 3

(3) 4alpha-formyl-4beta-methyl-5alpha-cholesta-8,24-dien-3beta-ol+NAD(P)H+O2->4alpha-carboxy-4beta-methyl-5alpha-cholesta-8,24-dien-3beta-ol+NAD(P)++H2O
4alpha-formyl-4beta-methyl-5alpha-cholesta-8,24-dien-3beta-ol + NAD(P)H + O2 => 4alpha-carboxy-4beta-methyl-5alpha-cholesta-8,24-dien-3beta-ol + NAD(P)+ + H2O
Takes place in: cytosol
Catalysed by: A04p027890.1_BraROA, C-4 methylsterol oxidase activity (EC 1.14.18.9)

(4) 4-alpha-methyl zymosterol+NAD(P)H+O2->4alpha-hydroxymethyl-5alpha-cholesta-8,24-dien-3beta-ol+NAD(P)++H2O
4-alpha-methyl zymosterol + NAD(P)H + O2 => 4alpha-hydroxymethyl-5alpha-cholesta-8,24-dien-3beta-ol + NAD(P)+ + H2O
Takes place in: cytosol
Followed by: step 5

(5) 4alpha-hydroxymethyl-5alpha-cholesta-8,24-dien-3beta-ol+NAD(P)H+O2->4alpha-formyl-5alpha-cholesta-8,24-dien-3beta-ol+NAD(P)++H2O
4alpha-hydroxymethyl-5alpha-cholesta-8,24-dien-3beta-ol + NAD(P)H + O2 => 4alpha-formyl-5alpha-cholesta-8,24-dien-3beta-ol + NAD(P)+ + 2 H2O
Takes place in: cytosol
Followed by: step 6

(6) 4alpha-formyl-5alpha-cholesta-8,24-dien-3beta-ol+NAD(P)H+O2->4alpha-carboxy-5alpha-cholesta-8,24-dien-3beta-ol+NAD(P)++H2O
4alpha-formyl-5alpha-cholesta-8,24-dien-3beta-ol + NAD(P)H + O2 => 4alpha-carboxy-5alpha-cholesta-8,24-dien-3beta-ol + NAD(P)+ + H2O
Takes place in: cytosol

(7) Farnesyl-diphosphate farnesyltransferase
FAPP => PPi + PSQPP
Takes place in: cytosol
Catalysed by: Homologues of squalene synthetase (LOC_OS07G10130.1), obsolete farnesyl-diphosphate farnesyltransferase activity (EC 2.5.1.21)
Where:
  FAPP = 2-trans,6-trans-farnesyl diphosphate(3-)
  PSQPP = presqualene diphosphate
  Homologues of squalene synthetase (LOC_OS07G10130.1) = any of A03p068880.1_BraROA, A08p023570.1_BraROA, A01p004120.1_BraROA
Followed by: step 8

(8) presqualene diphosphate+NAD(P)H->squalene+NAD(P)++diphosphate
PSQPP + NAD(P)H => SQNE + NAD(P)+ + PPi
Takes place in: cytosol
Catalysed by: Homologues of squalene synthetase (LOC_OS07G10130.1), obsolete farnesyl-diphosphate farnesyltransferase activity (EC 2.5.1.21)
Where:
  SQNE = squalene

(9) zymosterol->5alpha-cholesta-7,24-dien-3beta-ol
ZSOL => 5alpha-cholesta-7,24-dien-3beta-ol
Takes place in: cytosol
Catalysed by: Homologues of 3-beta-hydroxysteroid-Delta-isomerase (LOC_OS01G01369.1), cholestenol delta-isomerase activity (EC 5.3.3.5)
Where:
  ZSOL = zymosterol
  Homologues of 3-beta-hydroxysteroid-Delta-isomerase (LOC_OS01G01369.1) = any of A06p017780.1_BraROA, A07p021480.1_BraROA

Members (6): A01p004120.1_BraROA, A03p068880.1_BraROA, A04p027890.1_BraROA, A06p017780.1_BraROA, A07p021480.1_BraROA, A08p023570.1_BraROA